Organism: Brenneria corticis. Proteins placed by automatic annotation (unreviewed entries).

Member: glucose-1-phosphate adenylyltransferase (EC 2.7.7.27). Genes: glgC (DDT56_12760, A0A2U1TZ85)
  alpha-D-glucose 1-phosphate + ATP + H(+) = ADP-alpha-D-glucose + diphosphate [RHEA:12120]
Member: starch synthase (EC 2.4.1.21). Genes: glgA (DDT56_12765, A0A2U1TZE1)
  [(1->4)-alpha-D-glucosyl](n) + ADP-alpha-D-glucose = [(1->4)-alpha-D-glucosyl](n+1) + ADP + H(+) [RHEA:18189]
Other members. Genes: glgB (DDT56_12750, A0A2U1TZ84)

Pathway: glycogen biosynthesis (glycan biosynthesis) in Brenneria corticis.
